# Cationic antimicrobial peptide (CAMP) resistance - Stieleria magnilauensis
KEGG pathway smae01503
Organism: Stieleria magnilauensis (Prokaryotes > Bacteria > Planctomycetota > Stieleria)
Projected from a reference pathway through KEGG orthologs, so not all of it need apply to this organism.
Only part of this genome's gene assignments is listed here.
Class: Human Diseases > Drug resistance: antimicrobial

Interactions and regulation (reference wiring, genes placed by orthology)
* ttgG_1 group (ttgG_1, mdtA_1, mdtA_3, mdtA_4, ttgG_2, mdtA_8, TBK1r_47300 [acrA]) binds czcA_1 group (czcA_1, bepE_2, acrF_1, ttgH_2, bepE_3, czcA_9, bepE_4).
* The complex of ttgG_1 group + czcA_1 group binds TBK1r_27820 [tolC].
* lpxA activates KDO2-lipid A.

Genes
* lpxA (TBK1r_63250): UDP-N-acetylglucosamine acyltransferase [K00677; EC 2.3.1.129]
* ttgG_1 (TBK1r_00910): membrane fusion protein, multidrug efflux system [K03585]
* mdtA_1 (TBK1r_25800): membrane fusion protein, multidrug efflux system [K03585]
* mdtA_3 (TBK1r_31430): membrane fusion protein, multidrug efflux system [K03585]
* mdtA_4 (TBK1r_34870): membrane fusion protein, multidrug efflux system [K03585]
* ttgG_2 (TBK1r_40150): membrane fusion protein, multidrug efflux system [K03585]
* TBK1r_47300: membrane fusion protein, multidrug efflux system [K03585]
* mdtA_8 (TBK1r_75010): membrane fusion protein, multidrug efflux system [K03585]
* degP_1 (TBK1r_32220): serine protease Do [K04771; EC 3.4.21.107]
* degP_2 (TBK1r_47140): serine protease Do [K04771; EC 3.4.21.107]
* degP_3 (TBK1r_54960): serine protease Do [K04771; EC 3.4.21.107]
* degQ_2 (TBK1r_69460): serine protease Do [K04771; EC 3.4.21.107]
* degP_5 (TBK1r_72610): serine protease Do [K04771; EC 3.4.21.107]
* TBK1r_27820: Outer membrane efflux protein [K12340]
* mprF (TBK1r_48830): phosphatidylglycerol lysyltransferase [K14205; EC 2.3.2.3]
* czcA_1 (TBK1r_00900): multidrug efflux pump [K18138]
* bepE_2 (TBK1r_25810): multidrug efflux pump [K18138]
* acrF_1 (TBK1r_31420): multidrug efflux pump [K18138]
* ttgH_2 (TBK1r_34860): multidrug efflux pump [K18138]
* bepE_3 (TBK1r_40140): multidrug efflux pump [K18138]
* czcA_9 (TBK1r_47290): multidrug efflux pump [K18138]
* bepE_4 (TBK1r_75000): multidrug efflux pump [K18138]
